Glycolysis/gluconeogenesis in Lactobacillus amylolyticus DSM 11664
Subsystem of AGORA2 Lactobacillus amylolyticus DSM 11664, a genome-scale metabolic model of Lactobacillus amylolyticus DSM 11664, version 2.01. It holds 27 reactions and 25 genes.
Reactions are grouped by the subsystem they have in other AGORA2 strains.

1. 6-phospho-beta-glucosidase (6PHBG), EC 3.2.1.86
   Water + Salicin 6-phosphate => 2-(Hydroxymethyl)phenol + D-Glucose 6-phosphate  (cytoplasm)
   Genes: 585524.3.peg.121

2. alpha-D-Glucose 6-phosphate ketol-isomerase (G6PI), EC 5.3.1.9
   D-Glucose 6-phosphate <=> beta-D-glucose 6-phosphate  (cytoplasm)
   Genes: 585524.3.peg.611

3. beta-D-Glucose 6-phosphate ketol-isomerase (G6PI3), EC 5.3.1.9
   beta-D-glucose 6-phosphate <=> D-Fructose 6-phosphate  (cytoplasm)
   Genes: 585524.3.peg.611

4. Phosphofructokinase (PFK), EC 2.7.1.11
   ATP + D-Fructose 6-phosphate => ADP + D-Fructose 1,6-bisphosphate + proton  (cytoplasm)
   Genes: 585524.3.1382_22.peg

5. Fructose-Bisphosphate Aldolase (FBA), EC 4.1.2.13
   D-Fructose 1,6-bisphosphate <=> Dihydroxyacetone phosphate + Glyceraldehyde 3-phosphate  (cytoplasm)
   Genes: 585524.3.484_5.peg

6. Triose-Phosphate Isomerase (TPI), EC 5.3.1.1
   Dihydroxyacetone phosphate <=> Glyceraldehyde 3-phosphate  (cytoplasm)
   Genes: 585524.3.1020_45.peg

7. Glyceraldehyde-3-Phosphate Dehydrogenase (GAPD), EC 1.2.1.12, 1.2.1.59
   Glyceraldehyde 3-phosphate + Nicotinamide adenine dinucleotide + hydrogenphosphate <=> 3-Phospho-D-glyceroyl phosphate + proton + Nicotinamide adenine dinucleotide - reduced  (cytoplasm)
   Genes: 585524.3.1022_11.peg

8. Acylphosphatase (ACYP), EC 3.6.1.7
   3-Phospho-D-glyceroyl phosphate + Water => 3-Phospho-D-glycerate + proton + hydrogenphosphate  (cytoplasm)
   Genes: 585524.3.peg.424

9. Phosphoglycerate Kinase (PGK), EC 2.7.2.3
   3-Phospho-D-glycerate + ATP <=> 3-Phospho-D-glyceroyl phosphate + ADP  (cytoplasm)
   Genes: 585524.3.1021_30.peg

10. D-Glyceraldehyde-3-phosphate:NADP+ oxidoreductase(phosphorylating) (GAPD_NADP), EC 1.2.1.13, 1.2.1.59
   Glyceraldehyde 3-phosphate + Nicotinamide adenine dinucleotide phosphate + hydrogenphosphate <=> 3-Phospho-D-glyceroyl phosphate + proton + Nicotinamide adenine dinucleotide phosphate - reduced  (cytoplasm)
   Genes: 585524.3.991_12.peg

11. Phosphoglycerate Mutase (PGM), EC 5.4.2.1, 5.4.2.11, 5.4.2.12
   D-Glycerate 2-phosphate <=> 3-Phospho-D-glycerate  (cytoplasm)
   Genes: 585524.3.1245_33.peg or 585524.3.728_33.peg or 585524.3.839_33.peg or 585524.3.849_33.peg

12. Glucose-6-Phosphate Isomerase (PGI), EC 5.3.1.9
   D-Glucose 6-phosphate <=> D-Fructose 6-phosphate  (cytoplasm)
   Genes: 585524.3.611_27.peg

13. phosphoglucomutase (PGMT2), EC 5.4.2.2
   beta D-Glucose 1-phosphate <=> beta-D-glucose 6-phosphate  (cytoplasm)
   Genes: 585524.3.peg.1061

14. Phosphoglucomutase (PGMT), EC 5.4.2.2, 5.4.2.5, 5.4.2.8
   D-Glucose 1-phosphate <=> D-Glucose 6-phosphate  (cytoplasm)

15. Salicin 6 phosphate glucohydrolase (6PHBG2), EC 3.2.1.86
   Water + Salicin 6-phosphate => 2-(Hydroxymethyl)phenol + beta-D-glucose 6-phosphate  (cytoplasm)
   Genes: 585524.3.peg.121

16. Arbutin 6-phosphate glucohydrolase (AB6PGH), EC 3.2.1.86
   Arbutin 6-phosphate + Water => D-Glucose 6-phosphate + Hydroquinone  (cytoplasm)
   Genes: 585524.3.peg.121

17. Arbutin 6-phosphate glucohydrolase (AB6PGH2), EC 3.2.1.86
   Arbutin 6-phosphate + Water => beta-D-glucose 6-phosphate + Hydroquinone  (cytoplasm)
   Genes: 585524.3.peg.121

18. alcohol dehydrogenase (ethanol) (ALCD2x), EC 1.1.1.1, 1.1.1.71
   Ethanol + Nicotinamide adenine dinucleotide <=> Acetaldehyde + proton + Nicotinamide adenine dinucleotide - reduced  (cytoplasm)
   Genes: 585524.3.peg.1108 or 585524.3.peg.570

19. 6-phospho-beta-glucosidase (BGLA1), EC 3.2.1.86
   6-Phospho-beta-D-glucosyl-(1,4)-D-glucose + Water => D-Glucose 6-phosphate + D-glucose  (cytoplasm)
   Genes: 585524.3.peg.121

20. aldose 1-epimerase (glucose), reversible (GALM1r), EC 5.1.3.3
   beta D-glucose <=> D-glucose  (cytoplasm)
   Genes: 585524.3.peg.394

21. Hexokinase (D-Glucose:ATP) (HEX1), EC 2.7.1.1, 2.7.1.2
   ATP + D-glucose => ADP + D-Glucose 6-phosphate + proton  (cytoplasm)

22. Enolase (ENO), EC 4.2.1.11
   D-Glycerate 2-phosphate <=> Water + Phosphoenolpyruvate  (cytoplasm)
   Genes: 585524.3.1249_3.peg

23. Pyruvate Kinase (PYK), EC 2.7.1.40
   ADP + proton + Phosphoenolpyruvate => ATP + Pyruvate  (cytoplasm)
   Genes: 585524.3.1381_36.peg

24. L-Lactate Dehydrogenase (LDH_L), EC 1.1.1.27
   L-lactate + Nicotinamide adenine dinucleotide <=> proton + Nicotinamide adenine dinucleotide - reduced + Pyruvate  (cytoplasm)
   Genes: 585524.3.peg.1164 or 585524.3.peg.790

25. fructose-1-phosphate kinase (FRUK), EC 2.7.1.56
   ATP + D-Fructose 1-phosphate => ADP + D-Fructose 1,6-bisphosphate + proton  (cytoplasm)
   Genes: 585524.3.peg.1214

26. pyruvate dehydrogenase (dihydrolipoamide dehydrogenase) (PDHc), EC 1.8.1.4
   dihydrolipoamide + Nicotinamide adenine dinucleotide => proton + lipoamide + Nicotinamide adenine dinucleotide - reduced  (cytoplasm)
   Genes: 585524.3.peg.1627

27. Phosphofructokinase (PFK_2), EC 2.7.1.11
   ATP + D-Tagatose 6-phosphate => ADP + proton + D-Tagatose 1,6-biphosphate  (cytoplasm)
   Genes: 585524.3.peg.1214 or 585524.3.peg.1382

Genes: 585524.3.peg.121, 585524.3.peg.424, 585524.3.peg.1108, 585524.3.peg.570, 585524.3.1249_3.peg, 585524.3.484_5.peg, 585524.3.peg.1214, 585524.3.peg.611, 585524.3.peg.394, 585524.3.1022_11.peg, 585524.3.991_12.peg, 585524.3.peg.1164, 585524.3.peg.790, 585524.3.peg.1627, 585524.3.1382_22.peg, 585524.3.peg.1382, 585524.3.611_27.peg, 585524.3.1021_30.peg, 585524.3.1245_33.peg, 585524.3.728_33.peg, 585524.3.839_33.peg, 585524.3.849_33.peg, 585524.3.peg.1061, 585524.3.1381_36.peg, 585524.3.1020_45.peg